One subsystem of EMBL GEMs Olleya marilimosa CAM030, a genome-scale metabolic model of Olleya marilimosa CAM030: 3 reactions and 3 genes.
The model file names no subsystems; reactions are grouped by the subsystem or pathway that their identifiers have in BiGG, VMH, KEGG or MetaCyc, so a group may be only a fragment of its pathway.

reaction | equation | compartment | EC | gene rule | PMID
ACP1 FMN | FMN + H2O -> Phosphate + Riboflavin | cytosol | 3.1.3.2 | surE [WP_028283360_1] | -
GTP cyclohydrolase II | GTP + 3 H2O -> Formate + 2 H+ + Diphosphate + 2 5 Diamino 6 hydroxy 4 5 phosphoribosylamino pyrimidine | cytosol | - | ribB [WP_051437425_1] | -
Diaminohydroxyphosphoribosylaminopyrimidine deaminase | H+ + H2O + 2 5 Diamino 6 hydroxy 4 5 phosphoribosylamino pyrimidine -> 5-Amino-6-(5'-phosphoribosylamino)uracil + Ammonium | cytosol | - | ribD [WP_036597019_1] | -

Subsystem: Riboflavin metabolism